CTP biosynthesis via de novo pathway in Aulographum hederae CBS 113979

Class: Pyrimidine metabolism. Proteins placed by automatic annotation (unreviewed entries).

Sub-pathway: CTP from UDP
Step 2 of 2: CTP synthase (glutamine hydrolyzing) (EC 6.3.4.2). Genes: K402DRAFT_404380 (A0A6G1H0E9)
  UTP + L-glutamine + ATP + H2O = CTP + L-glutamate + ADP + phosphate + 2 H(+) [RHEA:26426]
